MapMan bin: Enzyme classification > EC_5 isomerases > EC_5.5 intramolecular lyase
Species: Brassica oleracea
Database: MapMan bin assignment (PLAZA 5.0)
Identifier: 50.5.5
Parent bin: Enzyme classification > EC_5 isomerases

Genes assigned to this bin (1):
- BolC8t51656H
